# Nitrogen metabolism - Methylogaea oryzae
KEGG pathway moz00910
Organism: Methylogaea oryzae (Prokaryotes > Bacteria > other Gammaproteobacteria > Methylogaea)
Genes are placed on KEGG's reference pathway by orthology. The organism may not use every step.
Only part of this genome's gene assignments is listed here.
Class: Metabolism > Energy metabolism

The biological process of the nitrogen cycle is a complex interplay among different microorganisms catalyzing different reactions, where nitrogen is found in various oxidation states ranging from +5 in nitrate to -3 in ammonia. The core nitrogen cycle involves four reduction pathways and two oxidation pathways. Nitrogen fixation is the process of reducing atmospheric molecular nitrogen to ammonia, a biologically useful reduced form incorporated into amino acids and other vital compounds. The ability of fixing atmospheric nitrogen by the nitrogenase enzyme complex is present in restricted prokaryotes (diazotrophs). The other reduction pathways are assimilatory nitrate reduction and dissimilatory nitrate reduction both for conversion to ammonia, and denitrification. Denitrification is a respiration in which nitrate or nitrite is reduced as a terminal electron acceptor under low oxygen or anoxic conditions, producing gaseous nitrogen compounds (N2, NO and N2O) to the atmosphere. The two oxidation pathways are nitrification and anaerobic ammonium oxidation (anammox). Nitrification is the oxidation of ammonia (NH3) with oxygen into nitrite followed by the oxidation of nitrite into nitrate. The first step is performed by ammonia-oxidizing microorganisms (e.g., Nitrosomonas and Nitrosococcus) and the second step by nitrite-oxidizing microorganisms (e.g., Nitrobacter). Anammox is a biochemical process of oxidizing ammonium (NH4+) into dinitrogen gas (N2) using nitrite as an electron acceptor. It occurs in the anammoxosome, a membrane bound compartment inside the cytoplasm, of anammox bacteria (e.g., Planctomycetes).

Assimilatory nitrate reduction, nitrate => ammonia (module M00531, complete in this genome):
(1) Nitrate <=> Nitrite. Nitrite + Acceptor + H2O <=> Nitrate + Reduced acceptor (R00798, EC 1.7.99.-). Catalysed by nitrate reductase / nitrite oxidoreductase, alpha subunit: narG (MoryE10_15170); nitrate reductase / nitrite oxidoreductase, beta subunit: narH (MoryE10_15160); assimilatory nitrate reductase catalytic subunit: narB (MoryE10_09870); nitrate reductase gamma subunit: narI (MoryE10_15140).
(2) Nitrite => Ammonia. Ammonia + 3 NAD+ + 2 H2O <=> Nitrite + 3 NADH + 3 H+ (R00787, EC 1.7.1.4). Catalysed by nitrite reductase [NAD(P)H] small subunit: nirD (MoryE10_09880); nitrite reductase [NAD(P)H] large subunit: MoryE10_09900. Alternatively: Ammonia + 3 NADP+ + 2 H2O <=> Nitrite + 3 NADPH + 3 H+ (R00789, EC 1.7.1.4). Catalysed by nitrite reductase [NAD(P)H] small subunit: nirD; nitrite reductase [NAD(P)H] large subunit: MoryE10_09900.

Further reactions:
Nitrogen => Ammonia. 16 ATP + Nitrogen + 8 Reduced ferredoxin + 8 H+ + 16 H2O <=> 16 Orthophosphate + 16 ADP + 8 Oxidized ferredoxin + 2 Ammonia + Hydrogen (R05185, EC 1.18.6.1). Catalysed by nitrogenase molybdenum-iron protein alpha chain: nifD (MoryE10_26220); nitrogenase iron protein NifH: nifH (MoryE10_26230); nitrogenase molybdenum-iron protein beta chain: nifK (MoryE10_26210).
Nitric oxide => Nitrous oxide. 2 Nitric oxide + 2 Ferrocytochrome c + 2 H+ <=> Nitrous oxide + 2 Ferricytochrome c + H2O (R00294, EC 1.7.2.5). Catalysed by nitric oxide reductase subunit B: norB (MoryE10_07400).
Nitrate => Nitrite. Nitrate + Hydroquinone <=> Nitrite + Quinone + H2O (R09497, EC 1.7.5.1). Catalysed by nitrate reductase / nitrite oxidoreductase, alpha subunit: narG; nitrate reductase / nitrite oxidoreductase, beta subunit: narH; nitrate reductase gamma subunit: narI.
Ammonia => L-Glutamine. ATP + L-Glutamate + Ammonia <=> ADP + Orthophosphate + L-Glutamine (R00253, EC 6.3.1.2). Catalysed by glutamine synthetase: glnA (MoryE10_23290).
L-Glutamine => L-Glutamate. 2 L-Glutamate + 2 Oxidized ferredoxin <=> L-Glutamine + 2-Oxoglutarate + 2 Reduced ferredoxin + 2 H+ (R00021, EC 1.4.7.1). Catalysed by glutamate synthase (ferredoxin): gltB (MoryE10_20880).
L-Glutamate <=> Ammonia. L-Glutamate + NADP+ + H2O <=> 2-Oxoglutarate + Ammonia + NADPH + H+ (R00248, EC 1.4.1.13). Catalysed by glutamate synthase (NADPH) small chain: gltD (MoryE10_20890).
L-Glutamine => L-Glutamate. 2 L-Glutamate + NADP+ <=> L-Glutamine + 2-Oxoglutarate + NADPH + H+ (R00114, EC 1.4.1.13). Catalysed by glutamate synthase (NADPH) small chain: gltD.
CO2 => HCO3-. HCO3- + H+ <=> CO2 + H2O (R10092, EC 4.2.1.1). Catalysed by carbonic anhydrase: cah (MoryE10_20320), MoryE10_25810.
Hydroxylamine => Ammonia. Ammonia + NAD+ + H2O <=> Hydroxylamine + NADH + H+ (R00143, EC 1.7.99.1). Catalysed by hydroxylamine reductase: hcp (MoryE10_33220).

Other genes on the map:
MoryE10_09920: nitrate transporter [K02575]
MoryE10_15180: hypothetical protein [K02575]
MoryE10_09960: nitrate ABC transporter substrate-binding protein [K15576]
MoryE10_09950: nitrate ABC transporter, permease protein [K15577]
MoryE10_09940: nitrate ABC transporter ATP-binding protein [K15578; EC 7.3.2.4]

Modules complete in this genome:
Assimilatory nitrate reduction, nitrate => ammonia (M00531)
Nitrogen fixation, nitrogen => ammonia (M00175)
